Polypeptide chain elongation in Microbotryum saponariae

Class: Protein biosynthesis. Proteins placed by automatic annotation (unreviewed entries).

Member. Genes: BZ3500_MVSOF-1268-A1-R1_CHR5-2G07868 (A0A2X0ME73)
  ATP + H2O = ADP + phosphate + H(+) [RHEA:13065]
Other members. Genes: MEF1 (BZ3500_MVSOF-1268-A1-R1_CHR1-3G01989, A0A2X0KHR4)
